A KEGG organism pathway
Organism: Bombus vancouverensis nearcticus (Eukaryotes > Animals > Insects > Hymenoptera)
Genes are placed on KEGG's reference pathway by orthology. The organism may not use every step.

## Interactions and regulation (reference wiring, genes placed by orthology)
Hrs binds TSG101.
Tnpo-SR binds Cpsf6.
Cpsf6 binds Tnpo-SR.
Ran binds emb.
Cdk9 phosphorylates Nelf-A group (Nelf-A, NELF-B, TH1, isoform [TH1L], 117153531 [RDBP]) and spt4/Spt5.

## Genes
BicD (117158859): protein bicaudal [K18739]
isoform: X1 [K15181, K18739]
Jasper (117156008): PC4 and SFRS1-interacting protein isoform X1 [K25057]
117163415: putative peptidyl-prolyl cis-trans isomerase dodo [K09578; EC 5.2.1.8]
Snr1 (117158086): SWI/SNF-related matrix-associated actin-dependent regulator of chromatin subfamily [K11648]
Cpsf6 (117163271): cleavage and polyadenylation specificity factor subunit CG7185-like isoform X1 [K14398]
Tnpo-SR (117164907): transportin-3 [K15436]
117158483: E3 SUMO-protein ligase RanBP2-like isoform X1 [K12172; EC 2.3.2.-]
117160555: nuclear pore complex protein Nup153-like isoform X1 [K14296]
117155596: histone acetyltransferase p300 isoform X1 [K04498; EC 2.3.1.48]
Gcn5 (117165604): histone acetyltransferase KAT2A [K06062; EC 2.3.1.48]
Cdk9 (117159492): cyclin-dependent kinase 9 isoform X1 [K02211; EC 2.7.11.22, 2.7.11.23]
117155495: cyclin-T-like isoform X1 [K15188]
Su(Tpl) (117166683): RNA polymerase II elongation factor Ell [K15183]
ear (117162032): protein AF-9 isoform X1 [K15187]
Nelf-A (117157355): negative elongation factor [K15179]
NELF-B (117153570): negative elongation factor [K15180]
TH1 (117162315): negative elongation factor [K15181]
117153531: negative elongation factor E [K15182]
spt4 (117154222): transcription elongation factor SPT4-A [K15171]
Spt5 (117160704): transcription elongation factor SPT5 [K15172]
emb (117157300): exportin-1 [K14290]
Ran (117166785): GTP-binding nuclear protein Ran [K07936]
117165016: furin-like protease 1, isoforms 1/1-X/2 isoform X1 [K01349; EC 3.4.21.75]
Hrs (117155503): hepatocyte growth factor-regulated tyrosine kinase substrate isoform X1 [K12182]
TSG101 (117153280): tumor susceptibility gene 101 protein [K12183]
Vps20 (117160269): charged multivesicular body protein 6 [K12195]
shrb (117154957): charged multivesicular body protein 4b [K12194]
ALiX (117162790): programmed cell death 6-interacting protein [K12200]
Vps4 (117153430): vacuolar protein sorting-associated protein 4B [K12196]

Name of this pathway: Viral life cycle - HIV-1 - Bombus vancouverensis nearcticus
KEGG pathway bvan03250
Class: Genetic Information Processing > Information processing in viruses
